sucrose degradation II (sucrose synthase)

Organism: Dioscorea rotundata
Source: DrotundataCyc enzyme list, placed on PMN pathways by enzyme name (computationally predicted pathway/genome database)

Identifier: PWY-3801
Pathway class: Sucrose Degradation
Linked pathways: β-D-fructofuranose 6-phosphate -> glycolysis II (from fructose 6-phosphate)
Expected taxonomic range: Cyanobacteriota; Viridiplantae
Evidence in the reference record: experimental

Summary (from the reference record of this pathway):
Oxygen deprivation is a primary stress in plants subjected to flooding. Under low oxygen tensions, plants modify several aspects of their metabolism, in particular by shifting from respiratory to fermentative energy production. Increased activity of the ethanol fermentation pathway from pyruvate allows reoxidation of NADH produced in glycolysis, thus enabling the plant to generate ATP independent of oxidative phosphorylation [PMID 11787018]. Anaerobic treatment of maize seedling was shown to drastically alter the profile of total protein synthesis. In an anaerobic environment 20 proteins, which account for more than 70% of the total translation, are selectively synthesized [PMID 7418006]. Most of the anaerobic proteins identified were found to be enzymes of glycolysis or sugar-phosphate metabolism: sucrose synthase, aldolase, pyruvate decarboxylase, enolase, glucose-6-phosphate isomerase, glyceraldehyde-3-phosphate dehydrogenase, alcohol dehydrogenase [PMID 12509333]. Under anaerobic conditions, sucrose is mobilized from several other pathways to enter glycolysis via its conversion to glucose and fructose. Whereas in an aerobic environment the end-product of glycolysis: pyruvate, is metabolized into acetyl-CoA and carbon dioxide, under anaerobic conditions, pyruvate is metabolized to form either lactate or ethanol. Evidence suggests that the reduction of pyruvate to lactate by lactate dehydrogenase is a minor pathway. Indeed, the lowering of pH concomitant to lactate accumulation is likely to switch off lactate production whilst activating pyruvate decarboxylase involved in the conversion of pyruvate to acetaldehyde, in turn metabolized to ethanol by alcohol dehydrogenase.

Reaction steps:
1. sucrose + UDP + H+ => UDP-α-D-glucose + β-D-fructofuranose (EC 2.4.1.13; SUCROSE-SYNTHASE-RXN)
   enzyme: sucrose synthase, encoded by DRNTG_09894, DRNTG_09895, DRNTG_33128, DRNTG_33152, DRNTG_23880, DRNTG_14915, DRNTG_25818, DRNTG_21278, DRNTG_22665
2. UDP-α-D-glucose + diphosphate <=> α-D-glucopyranose 1-phosphate + UTP + H+ (EC 2.7.7.64, 2.7.7.9; GLUC1PURIDYLTRANS-RXN)
   no enzyme is linked to this step in the database
3. α-D-glucopyranose 1-phosphate <=> D-glucopyranose 6-phosphate (EC 5.4.2.2; PHOSPHOGLUCMUT-RXN)
   enzyme: phosphoglucomutase, encoded by DRNTG_23031, DRNTG_24655, DRNTG_29292, DRNTG_28427, DRNTG_28630, DRNTG_22432
4. α-D-glucose 6-phosphate <=> β-D-fructofuranose 6-phosphate (EC 5.3.1.9; PGLUCISOM-RXN)
   enzyme: glucose-6-phosphate isomerase, encoded by DRNTG_33888, DRNTG_11412, DRNTG_34611, DRNTG_17053
5. β-D-fructofuranose + ATP => H+ + β-D-fructofuranose 6-phosphate + ADP (EC 2.7.1.4; FRUCTOKINASE-RXN)
   enzyme: fructokinase, encoded by DRNTG_33251, DRNTG_33252, DRNTG_10233, DRNTG_10266, DRNTG_10396, DRNTG_10512, DRNTG_18828, DRNTG_10775, DRNTG_11537, DRNTG_34914, DRNTG_00068, DRNTG_14807, DRNTG_18162, DRNTG_02770, DRNTG_21794, DRNTG_30993
   follows step 1

Genes (35): DRNTG_09894, DRNTG_09895, DRNTG_33128, DRNTG_33152, DRNTG_23880, DRNTG_14915, DRNTG_25818, DRNTG_21278, DRNTG_22665, DRNTG_23031, DRNTG_24655, DRNTG_29292, DRNTG_28427, DRNTG_28630, DRNTG_22432, DRNTG_33888, DRNTG_11412, DRNTG_34611, DRNTG_17053, DRNTG_33251, DRNTG_33252, DRNTG_10233, DRNTG_10266, DRNTG_10396, DRNTG_10512, DRNTG_18828, DRNTG_10775, DRNTG_11537, DRNTG_34914, DRNTG_00068, DRNTG_14807, DRNTG_18162, DRNTG_02770, DRNTG_21794, DRNTG_30993
